# Biosynthesis of unsaturated fatty acids - Pectobacterium parvum
KEGG pathway ppav01040
Organism: Pectobacterium parvum (Prokaryotes > Bacteria > Enterobacteria > Pectobacterium)
The steps and any description are KEGG's general ones. This genome's genes are matched to them by orthology.
Class: Metabolism > Lipid metabolism

Reactions:
Palmitoyl-CoA => Hexadecanoic acid. Palmitoyl-CoA + H2O <=> CoA + Hexadecanoic acid (R01274, EC 3.1.2.2, 3.1.2.20, 3.1.2.-). Catalysed by acyl-CoA thioesterase I: tesA (LOZ86_15215); acyl-CoA thioesterase II: tesB (LOZ86_15520); acyl-CoA thioesterase: yciA (LOZ86_11580).
